Sobic.009G014400 targets (part 4 of 4)
Sorghum bicolor, PlantRegMap

Method: promoter scan with the factor's binding motif, no further support

Genes with the motif in their promoter, continued:
Sobic.010G239033, Sobic.002G338200, Sobic.009G191700, Sobic.006G102000, Sobic.010G033600, Sobic.007G083800, Sobic.005G156600, Sobic.002G231500, Sobic.003G070025, Sobic.003G277300, Sobic.005G003001, Sobic.002G146100, Sobic.001G441300, Sobic.006G096300, Sobic.002G145000, Sobic.009G257900, Sobic.004G359800, Sobic.005G120433, Sobic.004G215650, Sobic.008G004000, Sobic.003G335501, Sobic.005G159100, Sobic.006G030500, Sobic.002G381900, Sobic.003G128850,
Sobic.002G005600, Sobic.003G091500, Sobic.008G178701, Sobic.008G036000, Sobic.008G135000, Sobic.009G066600, Sobic.008G160150, Sobic.003G399166, Sobic.010G163400, Sobic.002G197800, Sobic.006G100600, Sobic.004G278900, Sobic.001G440300, Sobic.006G124300, Sobic.001G341500, Sobic.006G204300, Sobic.008G068400, Sobic.003G335601, Sobic.009G165200, Sobic.002G333001, Sobic.005G023100, Sobic.001G386900, Sobic.002G274900, Sobic.004G272900, Sobic.003G021600,
Sobic.006G212500, Sobic.008G035666, Sobic.005G212201, Sobic.010G078900, Sobic.006G032900, Sobic.003G360400, Sobic.010G079900, Sobic.004G221400, Sobic.001G197500, Sobic.001G144150, Sobic.005G220000, Sobic.003G131400, Sobic.004G027200, Sobic.001G375000, Sobic.001G447000, Sobic.001G222200, Sobic.002G082800, Sobic.003G170032, Sobic.004G307900, Sobic.001G279500, Sobic.008G173300, Sobic.001G114700, Sobic.004G355101, Sobic.010G205400, Sobic.009G003300,
Sobic.003G003450, Sobic.001G253501, Sobic.010G068950, Sobic.010G004001, Sobic.008G116900, Sobic.009G135500, Sobic.004G285000, Sobic.001G130301, Sobic.010G078400, Sobic.008G033300, Sobic.008G053500, Sobic.003G254700, Sobic.002G289500, Sobic.001G397000, Sobic.002G125000, Sobic.004G309600, Sobic.006G166300, Sobic.001G435650, Sobic.008G023500, Sobic.005G021800, Sobic.006G215100, Sobic.009G233200, Sobic.002G401100, Sobic.002G262000, Sobic.004G045632,
Sobic.003G203900, Sobic.006G029400, Sobic.004G157700, Sobic.004G244800, Sobic.007G105200, Sobic.006G044200, Sobic.007G104800, Sobic.001G068700, Sobic.001G142800, Sobic.002G256700, Sobic.006G069200, Sobic.004G021700, Sobic.004G312300, Sobic.002G247200, Sobic.009G113300, Sobic.001G288500, Sobic.007G113200, Sobic.006G279200, Sobic.006G229901, Sobic.001G320800, Sobic.010G231500, Sobic.007G215300, Sobic.004G247300, Sobic.002G233500, Sobic.004G261500,
Sobic.010G157200, Sobic.004G261800, Sobic.010G259100, Sobic.001G021900, Sobic.003G268800, Sobic.009G139000, Sobic.006G264100, Sobic.001G515700, Sobic.001G234733, Sobic.001G448100, Sobic.009G253000, Sobic.003G397800, Sobic.007G180000, Sobic.001G180600, Sobic.001G489800, Sobic.004G190500, Sobic.004G336000, Sobic.003G377800, Sobic.006G015900, Sobic.003G399100, Sobic.009G065100, Sobic.001G154100, Sobic.002G182400, Sobic.001G311400, Sobic.010G017800,
Sobic.003G410900, Sobic.005G073600, Sobic.003G210801, Sobic.004G031100, Sobic.002G187100, Sobic.003G428700, Sobic.002G090400, Sobic.007G224500, Sobic.007G134400, Sobic.007G000500, Sobic.005G033700, Sobic.001G449900, Sobic.007G035700, Sobic.009G028100, Sobic.003G280400, Sobic.010G211400, Sobic.003G098200, Sobic.007G182600, Sobic.001G380600, Sobic.010G041800, Sobic.006G092800, Sobic.007G170400, Sobic.004G108001, Sobic.007G007700, Sobic.002G136100,
Sobic.001G501500, Sobic.001G327800, Sobic.002G282600, Sobic.005G010900, Sobic.005G075100, Sobic.001G193900, Sobic.006G093400, Sobic.004G308800, Sobic.004G170400, Sobic.010G114700, Sobic.002G102066, Sobic.004G335200, Sobic.010G265100, Sobic.003G307000, Sobic.008G180000, Sobic.004G285800, Sobic.003G444200, Sobic.008G039600, Sobic.008G028533, Sobic.010G209400, Sobic.006G099400, Sobic.005G090800, Sobic.001G094300, Sobic.004G203100, Sobic.006G066100,
Sobic.002G162800, Sobic.007G212900, Sobic.002G358800, Sobic.004G244700, Sobic.002G300600, Sobic.005G001500, Sobic.005G052700, Sobic.007G039001, Sobic.007G012800, Sobic.001G133466, Sobic.005G046700, Sobic.002G364301, Sobic.002G246200, Sobic.007G017100, Sobic.010G239166, Sobic.004G013800, Sobic.003G014300, Sobic.004G323100, Sobic.007G078800, Sobic.003G140800, Sobic.010G169950, Sobic.008G035600, Sobic.006G139200, Sobic.005G150100, Sobic.004G057700,
Sobic.007G025400, Sobic.008G039800, Sobic.010G090000, Sobic.002G195900, Sobic.002G240200, Sobic.003G380200, Sobic.004G178000, Sobic.003G046200, Sobic.006G058400, Sobic.003G053700, Sobic.008G165200, Sobic.008G095200, Sobic.005G154100, Sobic.007G123350, Sobic.003G365200, Sobic.003G426600, Sobic.001G531600, Sobic.008G140700, Sobic.001G536500, Sobic.010G068900, Sobic.002G080900, Sobic.002G051400, Sobic.002G142400, Sobic.007G041900, Sobic.007G112000,
Sobic.002G335600, Sobic.005G142700, Sobic.009G124900, Sobic.006G244300, Sobic.004G340566, Sobic.002G035900, Sobic.007G002000, Sobic.006G028300, Sobic.003G429900, Sobic.001G293550, Sobic.009G018300, Sobic.005G110499, Sobic.002G204000, Sobic.002G420000, Sobic.007G109700, Sobic.003G065001, Sobic.010G242800, Sobic.001G252800, Sobic.001G520000, Sobic.008G171050, Sobic.007G029100, Sobic.002G113033, Sobic.001G175800, Sobic.001G450500, Sobic.001G108700,
Sobic.010G236500, Sobic.001G323701, Sobic.009G065500, Sobic.007G198100, Sobic.001G103400, Sobic.001G009200, Sobic.004G245300, Sobic.007G215900, Sobic.006G270000, Sobic.001G137400, Sobic.010G024300, Sobic.003G013000, Sobic.004G071401, Sobic.003G198850, Sobic.010G024200, Sobic.003G151000, Sobic.003G358600, Sobic.001G357200, Sobic.010G263500, Sobic.003G186900, Sobic.007G005300, Sobic.010G205900, Sobic.001G389600, Sobic.005G196800, Sobic.010G059400,
Sobic.002G340100, Sobic.007G024900, Sobic.006G024600, Sobic.009G214900, Sobic.010G250700, Sobic.008G189600, Sobic.005G030850, Sobic.009G049701, Sobic.001G090400, Sobic.002G262200, Sobic.001G155700, Sobic.010G051400, Sobic.010G186000, Sobic.003G101300, Sobic.009G011500, Sobic.001G301400, Sobic.001G255001, Sobic.003G432800, Sobic.003G368800, Sobic.006G248700, Sobic.001G269300, Sobic.003G005500, Sobic.006G058300, Sobic.006G162200, Sobic.003G167800,
Sobic.001G069800, Sobic.010G036400, Sobic.004G041100, Sobic.009G218800, Sobic.005G025400, Sobic.010G259900, Sobic.001G280300, Sobic.009G227900, Sobic.003G405101, Sobic.001G250800, Sobic.006G223101, Sobic.006G077050, Sobic.007G157800, Sobic.007G148400, Sobic.006G280500, Sobic.005G186800, Sobic.001G346300, Sobic.002G408100, Sobic.010G007100, Sobic.002G330600, Sobic.008G067900, Sobic.001G028500, Sobic.010G187500, Sobic.001G358600, Sobic.001G324900,
Sobic.008G023600, Sobic.002G346100, Sobic.007G159100, Sobic.005G028700, Sobic.001G201100, Sobic.004G331700, Sobic.007G078000, Sobic.004G154700, Sobic.004G208301, Sobic.009G032100, Sobic.002G089600, Sobic.003G072801, Sobic.005G200900, Sobic.004G216100, Sobic.008G184900, Sobic.005G221000, Sobic.003G089600, Sobic.001G014900, Sobic.003G439600, Sobic.004G177700, Sobic.004G330800, Sobic.003G300200, Sobic.008G182700, Sobic.002G006900, Sobic.004G326400,
Sobic.004G027100, Sobic.002G099800, Sobic.008G021800, Sobic.005G115800, Sobic.001G019400, Sobic.009G225000, Sobic.002G180200, Sobic.005G152000, Sobic.001G274600, Sobic.003G196000, Sobic.008G127200, Sobic.008G054700, Sobic.005G132400, Sobic.006G277800, Sobic.001G237300, Sobic.002G392800, Sobic.007G202100, Sobic.002G326400, Sobic.008G127300, Sobic.009G167600, Sobic.002G156750, Sobic.010G085400, Sobic.008G098230, Sobic.002G344000, Sobic.006G147450,
Sobic.008G059000, Sobic.009G003600, Sobic.002G142350, Sobic.003G016200, Sobic.005G072700, Sobic.007G089400, Sobic.010G030800, Sobic.008G124900, Sobic.004G217900, Sobic.008G072500, Sobic.010G221800, Sobic.010G145000, Sobic.007G091900, Sobic.007G063000, Sobic.005G002000, Sobic.010G017700, Sobic.008G111200, Sobic.008G050200, Sobic.005G147032, Sobic.010G168800, Sobic.001G123600, Sobic.010G207100, Sobic.001G304700, Sobic.010G070600, Sobic.003G309050,
Sobic.002G201200, Sobic.002G198000, Sobic.008G104900, Sobic.009G181800, Sobic.003G034700, Sobic.007G102000, Sobic.003G077100, Sobic.006G179600, Sobic.006G138000, Sobic.010G218100, Sobic.010G097400, Sobic.002G415500, Sobic.001G456200, Sobic.007G079500, Sobic.009G258100, Sobic.009G248300, Sobic.006G076700, Sobic.003G079775, Sobic.003G415100, Sobic.001G061200, Sobic.008G155800, Sobic.001G032000, Sobic.007G147800, Sobic.001G414650, Sobic.006G010400,
Sobic.006G018100, Sobic.009G101700, Sobic.001G499000, Sobic.003G245700, Sobic.003G221900, Sobic.004G171300, Sobic.005G164400, Sobic.002G327100, Sobic.005G200800, Sobic.009G107020, Sobic.001G094200, Sobic.007G003600, Sobic.007G211800, Sobic.004G311900, Sobic.003G195600, Sobic.002G209500, Sobic.001G152901, Sobic.003G179350, Sobic.001G461600, Sobic.002G277100, Sobic.006G254600, Sobic.005G160600, Sobic.001G138400, Sobic.004G134000, Sobic.007G017400,
Sobic.001G213300, Sobic.008G168000, Sobic.002G354900, Sobic.003G101700, Sobic.009G174150, Sobic.009G088000, Sobic.001G422700, Sobic.003G009600, Sobic.001G406500, Sobic.004G019300, Sobic.003G235900, Sobic.003G107700, Sobic.010G043800, Sobic.008G064800, Sobic.004G212300, Sobic.002G241250, Sobic.008G007000, Sobic.009G060300, Sobic.006G271300, Sobic.007G161450, Sobic.007G153400, Sobic.007G190200, Sobic.010G247400, Sobic.005G098100, Sobic.010G037200,
Sobic.003G425500, Sobic.008G154900, Sobic.007G167100, Sobic.004G212250, Sobic.010G202900, Sobic.002G290100, Sobic.001G161800, Sobic.007G142500, Sobic.002G100600, Sobic.003G204000, Sobic.003G397100, Sobic.006G037401, Sobic.003G109100, Sobic.002G013600, Sobic.006G132000, Sobic.003G008700, Sobic.002G125400, Sobic.002G137100, Sobic.007G152701, Sobic.001G159300, Sobic.007G002500, Sobic.003G192400, Sobic.005G002900, Sobic.005G026000, Sobic.002G374600,
Sobic.009G195800, Sobic.009G004300, Sobic.008G065932, Sobic.003G059750, Sobic.002G249101, Sobic.004G091900, Sobic.003G312600, Sobic.006G118300, Sobic.004G311300, Sobic.002G278600, Sobic.004G075351, Sobic.007G069200, Sobic.001G348800, Sobic.004G081701, Sobic.002G205700, Sobic.009G221000, Sobic.001G077000, Sobic.002G301300, Sobic.004G217000, Sobic.007G208700, Sobic.008G079032, Sobic.001G168400, Sobic.009G179950, Sobic.005G075800, Sobic.006G128266,
Sobic.004G082500, Sobic.005G139000, Sobic.003G371900, Sobic.010G232300, Sobic.001G154200, Sobic.001G159600, Sobic.005G142000, Sobic.009G181900, Sobic.007G185300, Sobic.004G065500, Sobic.007G214050, Sobic.005G166432, Sobic.001G031500, Sobic.003G023800, Sobic.002G138900, Sobic.007G024300, Sobic.003G404500, Sobic.006G201900, Sobic.001G088100, Sobic.001G211900, Sobic.007G116150, Sobic.005G181500, Sobic.008G058400, Sobic.008G156800, Sobic.009G212700,
Sobic.004G042400, Sobic.009G129300, Sobic.002G379700, Sobic.001G203200, Sobic.001G276550, Sobic.010G191800, Sobic.001G344000, Sobic.004G155800, Sobic.001G053350, Sobic.002G137000, Sobic.002G082600, Sobic.008G066200, Sobic.004G143100, Sobic.009G228800, Sobic.010G268400, Sobic.004G167800, Sobic.006G138100, Sobic.010G093300, Sobic.010G260000, Sobic.004G004600, Sobic.002G141800, Sobic.003G287300, Sobic.010G228600, Sobic.001G097900, Sobic.003G050400,
Sobic.002G201100, Sobic.004G203301, Sobic.003G195700, Sobic.005G184900, Sobic.003G076500, Sobic.001G278650, Sobic.009G056700, Sobic.002G170820, Sobic.002G294800, Sobic.002G372500, Sobic.002G252300, Sobic.008G149100, Sobic.008G153500, Sobic.004G023766, Sobic.005G198901, Sobic.003G338000, Sobic.009G189100, Sobic.007G173100, Sobic.006G073001, Sobic.003G214000, Sobic.006G095400, Sobic.003G315332, Sobic.004G335000, Sobic.004G288700, Sobic.006G014100,
Sobic.002G109200, Sobic.009G032300, Sobic.002G016100, Sobic.001G341550, Sobic.010G055300, Sobic.001G158100, Sobic.007G189500, Sobic.006G086400, Sobic.006G212800, Sobic.007G107900, Sobic.003G122500, Sobic.009G020200, Sobic.001G060401, Sobic.003G002700, Sobic.004G047800, Sobic.007G020600, Sobic.005G018200, Sobic.001G515600, Sobic.001G016700, Sobic.004G023733, Sobic.003G209000, Sobic.008G052200, Sobic.010G070300, Sobic.003G228200, Sobic.004G212350,
Sobic.010G249100, Sobic.003G020200, Sobic.008G033600, Sobic.002G037600, Sobic.006G272200, Sobic.010G088300, Sobic.003G285900, Sobic.008G168932, Sobic.005G111100, Sobic.006G016200, Sobic.005G085200, Sobic.009G155900, Sobic.010G183100, Sobic.003G363500, Sobic.004G105100, Sobic.009G175500, Sobic.004G260700, Sobic.006G183701, Sobic.002G265500, Sobic.001G048300, Sobic.007G130701, Sobic.009G116100, Sobic.004G181400, Sobic.010G152600, Sobic.001G312200,
Sobic.006G267400, Sobic.K003500, Sobic.007G042100, Sobic.004G079500, Sobic.002G343000, Sobic.004G045400, Sobic.006G226200, Sobic.005G016600, Sobic.003G254100, Sobic.001G535200, Sobic.005G097500, Sobic.001G132500, Sobic.009G044200, Sobic.005G160700, Sobic.002G017800, Sobic.002G121300, Sobic.006G207300, Sobic.003G393300, Sobic.005G053700, Sobic.006G171500, Sobic.005G110553, Sobic.008G116300, Sobic.003G315000, Sobic.008G023801, Sobic.010G185400,
Sobic.003G032200, Sobic.003G036400, Sobic.001G052000, Sobic.007G173400, Sobic.004G278500, Sobic.003G282700, Sobic.001G345400, Sobic.003G438200, Sobic.010G072900, Sobic.009G097000, Sobic.003G167900, Sobic.001G121000, Sobic.005G208700, Sobic.003G132100, Sobic.006G217700, Sobic.006G091850, Sobic.007G028500, Sobic.008G003400, Sobic.005G006300, Sobic.002G412800, Sobic.009G025400, Sobic.001G422500, Sobic.004G056400, Sobic.005G192200, Sobic.008G066900,
Sobic.007G042400, Sobic.007G084200, Sobic.010G185900, Sobic.010G067900, Sobic.002G366300, Sobic.004G356700, Sobic.010G017501, Sobic.003G036000, Sobic.002G074600, Sobic.002G260200, Sobic.002G125800, Sobic.005G061300, Sobic.003G156000, Sobic.003G185500, Sobic.009G055966, Sobic.010G085200, Sobic.007G164400, Sobic.006G125700, Sobic.003G269300, Sobic.006G137200, Sobic.001G082000, Sobic.003G247500, Sobic.004G278400, Sobic.004G153600, Sobic.001G185100,
Sobic.002G323600, Sobic.006G041100, Sobic.001G092200, Sobic.006G097500, Sobic.003G084900, Sobic.009G241700, Sobic.004G060600, Sobic.003G095100, Sobic.008G114500, Sobic.001G337800, Sobic.004G137900, Sobic.001G324500, Sobic.003G126300, Sobic.003G244000, Sobic.003G163600, Sobic.005G036100, Sobic.008G115500, Sobic.001G041700, Sobic.006G153200, Sobic.001G193200, Sobic.010G219100, Sobic.002G427550, Sobic.005G110532, Sobic.008G171600, Sobic.001G082300,
Sobic.002G256900, Sobic.010G123600, Sobic.007G082500, Sobic.002G028632, Sobic.010G213600, Sobic.002G159500, Sobic.004G120550, Sobic.003G308200, Sobic.001G446850, Sobic.004G349700, Sobic.001G398100, Sobic.008G075600, Sobic.007G009600, Sobic.001G201900, Sobic.008G014400, Sobic.004G087100, Sobic.002G009800, Sobic.001G068400, Sobic.004G013300, Sobic.004G176800, Sobic.006G072900, Sobic.007G142300, Sobic.001G197050, Sobic.009G047066, Sobic.001G375300,
Sobic.003G136000, Sobic.009G153600, Sobic.010G233450, Sobic.002G123400, Sobic.009G192300, Sobic.004G353400, Sobic.004G241850, Sobic.003G360300, Sobic.001G274700, Sobic.004G105500, Sobic.001G133800, Sobic.004G086500, Sobic.001G293500, Sobic.001G045800, Sobic.002G362400, Sobic.002G178900, Sobic.005G062800, Sobic.002G105700, Sobic.006G278100, Sobic.001G282000, Sobic.005G190800, Sobic.010G113000, Sobic.009G084000, Sobic.007G067608, Sobic.002G379750,
Sobic.004G208900, Sobic.002G180600, Sobic.008G009200, Sobic.004G348600, Sobic.002G209100, Sobic.010G028000, Sobic.002G425800, Sobic.002G059500, Sobic.006G238900, Sobic.003G177700, Sobic.009G140700, Sobic.003G444600, Sobic.006G140050, Sobic.001G236400, Sobic.002G054300, Sobic.001G286100, Sobic.001G221750, Sobic.004G227300, Sobic.006G243600, Sobic.002G241500, Sobic.005G053950, Sobic.002G322400, Sobic.010G147833, Sobic.003G442000, Sobic.004G007700,
Sobic.002G360400, Sobic.006G235700, Sobic.001G212800, Sobic.001G436800, Sobic.003G392200, Sobic.009G054100, Sobic.001G320101, Sobic.006G006600, Sobic.002G179500, Sobic.002G315700, Sobic.009G042900, Sobic.005G067300, Sobic.002G364700, Sobic.002G316301, Sobic.003G112200, Sobic.003G270600, Sobic.004G122600, Sobic.009G131500, Sobic.005G183200, Sobic.003G025300, Sobic.006G012300, Sobic.006G159900, Sobic.007G217200, Sobic.001G334200, Sobic.009G112400,
Sobic.005G087400, Sobic.002G115000, Sobic.004G300800, Sobic.006G279100, Sobic.004G074900, Sobic.002G238600, Sobic.008G142700, Sobic.002G169400, Sobic.007G111200, Sobic.009G001500, Sobic.003G365500, Sobic.007G026400, Sobic.010G267450, Sobic.001G306700, Sobic.004G089801, Sobic.003G136200, Sobic.002G013966, Sobic.007G031500, Sobic.009G207000, Sobic.003G007000, Sobic.009G171800, Sobic.005G110900, Sobic.009G124000, Sobic.003G165101, Sobic.008G163800,
Sobic.004G281500, Sobic.007G210700, Sobic.002G389100, Sobic.007G219700, Sobic.003G344950, Sobic.008G125501, Sobic.001G031600, Sobic.002G171400, Sobic.003G105800, Sobic.004G310500, Sobic.005G177900, Sobic.004G253050, Sobic.010G205800, Sobic.003G430800, Sobic.004G218600, Sobic.001G289500, Sobic.008G035000, Sobic.006G189000, Sobic.001G223000, Sobic.002G114700, Sobic.003G161500, Sobic.002G146400, Sobic.008G104400, Sobic.006G057100, Sobic.006G150400,
Sobic.007G066500, Sobic.005G118400, Sobic.008G008300, Sobic.004G090300, Sobic.004G082800, Sobic.001G261408, Sobic.002G188600, Sobic.001G412900, Sobic.010G246066, Sobic.001G441200, Sobic.003G100100, Sobic.004G101500, Sobic.004G355000, Sobic.008G008200, Sobic.003G201500, Sobic.002G278300, Sobic.004G131300, Sobic.003G366400, Sobic.006G005550, Sobic.009G197300, Sobic.003G000600, Sobic.002G035400, Sobic.002G300850, Sobic.004G036700, Sobic.002G393800,
Sobic.010G230700, Sobic.007G114700, Sobic.002G283800, Sobic.004G068400, Sobic.002G220200, Sobic.005G056600, Sobic.002G350000, Sobic.007G056700, Sobic.002G325000, Sobic.001G106200, Sobic.010G277100, Sobic.005G134501, Sobic.006G153400, Sobic.002G036100, Sobic.010G279450, Sobic.010G178000, Sobic.008G019350, Sobic.001G533500, Sobic.001G178700, Sobic.004G123300, Sobic.001G418700, Sobic.001G171900, Sobic.003G304300, Sobic.003G414400, Sobic.001G196300,
Sobic.005G060766, Sobic.002G053000, Sobic.001G194500, Sobic.002G285800, Sobic.009G008701, Sobic.005G144101, Sobic.003G255100, Sobic.006G242000, Sobic.010G146500, Sobic.010G256500, Sobic.006G045800, Sobic.001G002100, Sobic.009G142900, Sobic.004G331800, Sobic.003G434300, Sobic.005G167400, Sobic.001G323900, Sobic.005G088300, Sobic.003G296100, Sobic.007G155700, Sobic.005G048700, Sobic.002G399800, Sobic.004G216001, Sobic.009G142300, Sobic.008G072200,
Sobic.008G159250, Sobic.002G050700, Sobic.001G325100, Sobic.004G181300, Sobic.002G318100, Sobic.005G159500, Sobic.009G185900, Sobic.002G217200, Sobic.010G196100, Sobic.005G229166, Sobic.009G033400, Sobic.010G052500, Sobic.001G073550, Sobic.001G383500, Sobic.009G255200, Sobic.003G075632, Sobic.010G221400, Sobic.005G217000, Sobic.009G016800, Sobic.003G090600, Sobic.007G081400, Sobic.009G057900, Sobic.007G205000, Sobic.005G065200, Sobic.002G076800,
Sobic.005G164800, Sobic.006G116200, Sobic.006G253801, Sobic.003G007100, Sobic.010G019000, Sobic.003G440700, Sobic.006G031900, Sobic.002G170666, Sobic.010G162200, Sobic.003G085500, Sobic.002G259200, Sobic.004G095800, Sobic.005G127900, Sobic.004G201400, Sobic.006G046300, Sobic.005G142800, Sobic.003G373050, Sobic.001G318300, Sobic.006G215900, Sobic.006G020350, Sobic.008G017400, Sobic.001G408200, Sobic.004G294100, Sobic.005G032100, Sobic.001G237600,
Sobic.002G008800, Sobic.003G176375, Sobic.003G435900, Sobic.005G083340, Sobic.009G181200, Sobic.010G232700, Sobic.010G112100, Sobic.007G107100, Sobic.001G278300, Sobic.003G075500, Sobic.002G291700, Sobic.008G174400, Sobic.006G102600, Sobic.003G352500, Sobic.008G173200, Sobic.002G298100, Sobic.004G274700, Sobic.006G060000, Sobic.004G301250, Sobic.002G068100, Sobic.003G434900, Sobic.004G096700, Sobic.002G129800, Sobic.010G184000, Sobic.001G275200,
Sobic.010G182300, Sobic.005G133700, Sobic.001G359601, Sobic.003G188200, Sobic.008G088300, Sobic.010G046900, Sobic.008G138500, Sobic.003G001800, Sobic.008G051300, Sobic.005G060600, Sobic.009G119400, Sobic.010G061700, Sobic.004G132400, Sobic.009G138100, Sobic.002G010400, Sobic.005G105000, Sobic.003G255500, Sobic.001G197200, Sobic.009G029001, Sobic.006G126700, Sobic.002G161000, Sobic.006G180600, Sobic.007G060300, Sobic.006G167300, Sobic.001G344700,
Sobic.010G266500, Sobic.009G005500, Sobic.001G197901, Sobic.003G125100, Sobic.005G185000, Sobic.001G136800, Sobic.004G349400, Sobic.002G176100, Sobic.009G014000, Sobic.003G328700, Sobic.010G173900, Sobic.010G157300, Sobic.005G116900, Sobic.010G156300, Sobic.008G126700, Sobic.006G000600, Sobic.005G032000, Sobic.001G098500, Sobic.004G158901, Sobic.002G039700, Sobic.009G070400, Sobic.010G187600, Sobic.001G009400, Sobic.001G000900, Sobic.002G158401,
Sobic.010G103600, Sobic.005G060300, Sobic.001G405600, Sobic.004G304550, Sobic.003G267800, Sobic.003G016800, Sobic.007G000400, Sobic.002G103500, Sobic.007G058800, Sobic.004G101400, Sobic.010G069600, Sobic.004G341900, Sobic.005G068300, Sobic.010G168700, Sobic.003G179700, Sobic.007G043200, Sobic.007G208100, Sobic.009G008100, Sobic.001G177400, Sobic.009G155600, Sobic.004G226900, Sobic.003G354500, Sobic.001G505900, Sobic.004G040900, Sobic.003G392425,
Sobic.003G017900, Sobic.002G126000, Sobic.001G318000, Sobic.008G179400, Sobic.008G049250, Sobic.003G094600, Sobic.010G061100, Sobic.010G151050, Sobic.007G010200, Sobic.001G234100, Sobic.010G014100, Sobic.002G214900, Sobic.001G341600, Sobic.001G376400, Sobic.003G070700, Sobic.001G477300, Sobic.008G113350, Sobic.008G126300, Sobic.008G041900, Sobic.008G124733, Sobic.006G269800, Sobic.001G111150, Sobic.003G088800, Sobic.002G362300, Sobic.006G121950,
Sobic.006G141600, Sobic.003G190100, Sobic.001G206200, Sobic.007G154100, Sobic.003G162600, Sobic.005G187900, Sobic.009G102250, Sobic.001G084000, Sobic.003G135400, Sobic.004G310900, Sobic.010G094600, Sobic.003G426700, Sobic.007G129300, Sobic.002G081900, Sobic.004G099600, Sobic.008G049701, Sobic.003G130200, Sobic.003G435500, Sobic.003G145200, Sobic.001G009900, Sobic.006G119400, Sobic.004G269100, Sobic.009G108900, Sobic.004G152900, Sobic.007G144100,
Sobic.008G008801, Sobic.004G272200, Sobic.001G355200, Sobic.005G086200, Sobic.009G031600, Sobic.009G019700, Sobic.010G058300, Sobic.002G202000, Sobic.003G391000, Sobic.006G139700, Sobic.005G043300, Sobic.010G274300, Sobic.010G245000, Sobic.005G030500, Sobic.001G319200, Sobic.006G282000, Sobic.008G119400, Sobic.001G339801, Sobic.002G430700, Sobic.001G281201, Sobic.003G185400, Sobic.006G008200, Sobic.002G358500, Sobic.001G208000, Sobic.001G465800,
Sobic.001G187700, Sobic.003G033100, Sobic.006G247900, Sobic.001G282300, Sobic.006G170900, Sobic.009G112101, Sobic.003G289000, Sobic.003G417900, Sobic.008G016000, Sobic.003G050100, Sobic.003G005400, Sobic.003G045551, Sobic.007G068900, Sobic.008G009900, Sobic.002G217300, Sobic.007G045600, Sobic.002G204350, Sobic.010G148600, Sobic.006G143200, Sobic.007G040050, Sobic.003G053800, Sobic.001G217500, Sobic.007G005900, Sobic.007G115900, Sobic.008G136500,
Sobic.001G405000, Sobic.010G244900, Sobic.009G221701, Sobic.007G168400, Sobic.001G416900, Sobic.002G023500, Sobic.005G085500, Sobic.007G110700, Sobic.009G061200, Sobic.010G277800, Sobic.001G185200, Sobic.003G276100, Sobic.005G019100, Sobic.004G199300, Sobic.001G198500, Sobic.001G106900, Sobic.001G077100, Sobic.006G135550, Sobic.003G056600, Sobic.003G342800, Sobic.005G078600, Sobic.001G198400, Sobic.010G053400, Sobic.005G011100, Sobic.007G159200,
Sobic.004G165200, Sobic.002G360500, Sobic.004G149500, Sobic.008G141600, Sobic.001G371200, Sobic.001G085100, Sobic.002G182800, Sobic.003G070100, Sobic.005G090600, Sobic.006G272300, Sobic.006G094800, Sobic.004G130200, Sobic.007G217300, Sobic.010G054000, Sobic.002G082950, Sobic.009G180000, Sobic.006G202900, Sobic.001G228500, Sobic.010G264200, Sobic.002G204050, Sobic.008G176100, Sobic.002G059866, Sobic.010G036301, Sobic.005G152600, Sobic.004G064800,
Sobic.010G235200, Sobic.008G112500, Sobic.008G142301, Sobic.004G355700, Sobic.008G138000, Sobic.002G279700, Sobic.001G080900, Sobic.006G122700, Sobic.003G410600, Sobic.002G101600, Sobic.002G383100, Sobic.001G063400, Sobic.002G035800, Sobic.010G255100, Sobic.002G219333, Sobic.004G187501, Sobic.009G034250, Sobic.004G052500, Sobic.009G171200, Sobic.009G160100, Sobic.005G110550, Sobic.007G206400, Sobic.006G201200, Sobic.002G053900, Sobic.009G092100,
Sobic.003G037900, Sobic.004G053600, Sobic.004G144050, Sobic.005G204200, Sobic.007G101100, Sobic.005G118700, Sobic.010G039150, Sobic.008G132500, Sobic.001G264100, Sobic.007G149800, Sobic.003G289700, Sobic.001G300066, Sobic.007G041000, Sobic.010G251900, Sobic.002G179300, Sobic.005G167700, Sobic.005G050400, Sobic.006G120800, Sobic.002G086200, Sobic.008G052900, Sobic.005G160100, Sobic.010G150100, Sobic.003G171400, Sobic.003G370300, Sobic.007G203700,
Sobic.001G459600, Sobic.002G108700, Sobic.005G217200, Sobic.003G126400, Sobic.003G097000, Sobic.005G205700, Sobic.003G321000, Sobic.003G436300, Sobic.010G010700, Sobic.003G215350, Sobic.003G052400, Sobic.004G161650, Sobic.001G090100, Sobic.009G053900, Sobic.K023800, Sobic.009G180100, Sobic.010G242000, Sobic.001G292100, Sobic.009G125500, Sobic.002G312900, Sobic.002G207400, Sobic.003G064100, Sobic.004G144700, Sobic.010G008700, Sobic.003G261300,
Sobic.003G099300, Sobic.003G185100, Sobic.006G162500, Sobic.003G246000, Sobic.008G003900, Sobic.003G217400, Sobic.001G410900, Sobic.009G086200, Sobic.005G210350, Sobic.010G182600, Sobic.006G029100, Sobic.003G242800, Sobic.004G301650, Sobic.003G155400, Sobic.001G403100, Sobic.008G072700, Sobic.002G117000, Sobic.007G178300, Sobic.002G079801, Sobic.009G206700, Sobic.004G196300, Sobic.005G102700, Sobic.010G197000, Sobic.003G258500, Sobic.001G172200,
Sobic.002G245100, Sobic.003G159400, Sobic.002G204300, Sobic.001G395900, Sobic.008G191850, Sobic.002G036400, Sobic.003G082500, Sobic.002G129200, Sobic.004G107600, Sobic.005G095660, Sobic.002G023100, Sobic.001G345700, Sobic.003G160500, Sobic.001G175100, Sobic.005G180800, Sobic.002G179800, Sobic.003G237300, Sobic.009G217000, Sobic.004G298800, Sobic.001G294500, Sobic.002G204100, Sobic.001G052300, Sobic.001G057500, Sobic.010G090100, Sobic.002G159000,
Sobic.003G005700, Sobic.001G346800, Sobic.001G067000, Sobic.002G398800, Sobic.001G378600, Sobic.010G104200, Sobic.001G430300, Sobic.007G024800, Sobic.004G249600, Sobic.007G031200, Sobic.004G097400, Sobic.009G099600, Sobic.004G024000, Sobic.007G181600, Sobic.008G089900, Sobic.002G396100, Sobic.003G272500, Sobic.005G016200, Sobic.001G384300, Sobic.003G272300, Sobic.004G076732, Sobic.010G107400, Sobic.004G246300, Sobic.003G119600, Sobic.008G106301,
Sobic.007G168900, Sobic.006G129532, Sobic.005G139300, Sobic.001G352400, Sobic.002G099000, Sobic.010G032100, Sobic.009G221500, Sobic.008G092701, Sobic.008G155500, Sobic.005G102451, Sobic.003G214650, Sobic.001G231500, Sobic.008G032850, Sobic.002G189000, Sobic.005G135100, Sobic.009G194600, Sobic.010G278000, Sobic.007G082300, Sobic.010G149600, Sobic.009G008600, Sobic.005G115500, Sobic.006G143700, Sobic.007G151800, Sobic.010G209600, Sobic.003G189100,
Sobic.001G323400, Sobic.008G125400, Sobic.009G234300, Sobic.001G178800, Sobic.002G200000, Sobic.010G144000, Sobic.009G053300, Sobic.009G116200, Sobic.007G220000, Sobic.010G168100, Sobic.004G193700, Sobic.009G223200, Sobic.002G272000, Sobic.003G442601, Sobic.008G152300, Sobic.009G199100, Sobic.001G424600, Sobic.001G457933, Sobic.009G075400, Sobic.003G181000, Sobic.005G203100, Sobic.003G088500, Sobic.007G172800, Sobic.003G404800, Sobic.010G043250,
Sobic.002G361900, Sobic.006G165000, Sobic.003G156700, Sobic.003G230400, Sobic.008G167600, Sobic.009G047800, Sobic.001G174150, Sobic.002G067600, Sobic.009G250000, Sobic.003G173700, Sobic.006G006700, Sobic.001G048900, Sobic.009G037050, Sobic.009G020000, Sobic.007G039500, Sobic.002G096700, Sobic.007G166400, Sobic.007G048200, Sobic.005G180900, Sobic.007G055300, Sobic.008G058600, Sobic.003G445900, Sobic.006G171050, Sobic.003G320200, Sobic.005G106900,
Sobic.004G062800, Sobic.007G076100, Sobic.004G358600, Sobic.002G254600, Sobic.010G011900, Sobic.004G302900, Sobic.009G179400, Sobic.006G261700, Sobic.010G079850, Sobic.001G395500, Sobic.008G041700, Sobic.004G150700, Sobic.001G161900, Sobic.005G078800, Sobic.007G168000, Sobic.008G043700, Sobic.004G003501, Sobic.010G138700, Sobic.K008450, Sobic.005G124100, Sobic.009G164700, Sobic.002G382001, Sobic.008G178400, Sobic.007G119800, Sobic.001G335900,
Sobic.002G417600, Sobic.010G017600, Sobic.002G397650, Sobic.003G197300, Sobic.002G032000, Sobic.001G465400, Sobic.005G096300, Sobic.007G052600, Sobic.001G503600, Sobic.001G482900, Sobic.001G361300, Sobic.010G013300, Sobic.003G409800, Sobic.003G445700, Sobic.010G270200, Sobic.010G110266, Sobic.003G118650, Sobic.009G052300, Sobic.004G039400, Sobic.007G123800, Sobic.009G106800, Sobic.009G250500, Sobic.003G075100, Sobic.009G036200, Sobic.003G398300,
Sobic.010G239600, Sobic.002G145101, Sobic.001G038400, Sobic.010G254700, Sobic.010G128350, Sobic.003G339500, Sobic.003G283000, Sobic.001G093800, Sobic.003G140500, Sobic.002G370500, Sobic.004G228850, Sobic.002G186500, Sobic.001G032400, Sobic.001G299600, Sobic.002G088000, Sobic.004G318400, Sobic.001G323500, Sobic.004G124800, Sobic.009G034100, Sobic.009G246700, Sobic.010G176500, Sobic.003G394150, Sobic.004G286000, Sobic.001G203000, Sobic.003G198800,
Sobic.002G115050, Sobic.007G084300, Sobic.003G177600, Sobic.005G111000, Sobic.003G253200, Sobic.003G132600, Sobic.002G365550, Sobic.004G224500, Sobic.003G227401, Sobic.010G065001, Sobic.002G023900, Sobic.010G174900, Sobic.010G254300, Sobic.006G187800, Sobic.006G169950, Sobic.K003100, Sobic.009G007300, Sobic.002G083800, Sobic.003G203500, Sobic.003G213900, Sobic.001G528300, Sobic.008G005200, Sobic.001G261432, Sobic.003G442200, Sobic.004G184200,
Sobic.001G498300, Sobic.003G421000, Sobic.004G131900, Sobic.002G151500, Sobic.005G090700, Sobic.001G398800, Sobic.005G214700, Sobic.001G003000, Sobic.003G432100, Sobic.009G143700, Sobic.009G256100, Sobic.001G468300, Sobic.007G024700, Sobic.009G075500, Sobic.005G033400, Sobic.002G052700, Sobic.007G215600, Sobic.001G008000, Sobic.007G199901, Sobic.009G212800, Sobic.001G344500, Sobic.003G305800, Sobic.005G184200, Sobic.001G129200, Sobic.001G198200,
Sobic.005G092100, Sobic.008G039501, Sobic.004G130100, Sobic.004G141700, Sobic.003G354100, Sobic.002G404900, Sobic.001G209000, Sobic.001G271801, Sobic.004G116050, Sobic.010G094200, Sobic.007G220150, Sobic.006G202000, Sobic.002G363100, Sobic.005G130450, Sobic.004G314100, Sobic.006G139501, Sobic.010G123901, Sobic.002G144275, Sobic.010G045400, Sobic.008G131200, Sobic.003G439900, Sobic.010G107000, Sobic.001G222300, Sobic.002G148550, Sobic.002G007500,
Sobic.006G177400, Sobic.008G177400, Sobic.003G250280
